Organism: Kitasatospora setae KM-6054. Proteins placed by automatic annotation (unreviewed entries).

Sub-pathway: L-tryptophan from chorismate
Step 1 of 5: anthranilate synthase (EC 4.1.3.27). Genes: trpE (KSE_20550, E4N9J7)
  chorismate + L-glutamine = anthranilate + pyruvate + L-glutamate + H(+) [RHEA:21732]
Step 2 of 5: anthranilate phosphoribosyltransferase (EC 2.4.2.18). Genes: trpD (KSE_21830, E4N9X4), trpD (KSE_70690, E4NIM9)
  N-(5-phospho-beta-D-ribosyl)anthranilate + diphosphate = 5-phospho-alpha-D-ribose 1-diphosphate + anthranilate [RHEA:11768]
Step 3 of 5: phosphoribosylanthranilate isomerase (EC 5.3.1.24); 1-(5-phosphoribosyl)-5-[(5-phosphoribosylamino)methylideneamino]imidazole-4-carboxamide isomerase (EC 5.3.1.16). Genes: hisA (KSE_20650, E4N9K7)
  N-(5-phospho-beta-D-ribosyl)anthranilate = 1-(2-carboxyphenylamino)-1-deoxy-D-ribulose 5-phosphate [RHEA:21540]
  1-(5-phospho-beta-D-ribosyl)-5-[(5-phospho-beta-D-ribosylamino)methylideneamino]imidazole-4-carboxamide = 5-[(5-phospho-1-deoxy-D-ribulos-1-ylimino)methylamino]-1-(5-phospho-beta-D-ribosyl)imidazole-4-carboxamide [RHEA:15469]
Step 4 of 5: indole-3-glycerol-phosphate synthase (EC 4.1.1.48). Genes: trpC (KSE_20510, E4N9J3)
  1-(2-carboxyphenylamino)-1-deoxy-D-ribulose 5-phosphate + H(+) = (1S,2R)-1-C-(indol-3-yl)glycerol 3-phosphate + CO2 + H2O [RHEA:23476]
Step 5 of 5: tryptophan synthase (EC 4.2.1.20). Genes: trpA (KSE_20490, E4N9J1), trpB (KSE_20500, E4N9J2), trpB (KSE_40060, E4NEL4)
  (1S,2R)-1-C-(indol-3-yl)glycerol 3-phosphate + L-serine = D-glyceraldehyde 3-phosphate + L-tryptophan + H2O [RHEA:10532]

Pathway: L-tryptophan biosynthesis (amino-acid biosynthesis) in Kitasatospora setae KM-6054.
